RNA biosynthesis > RNA polymerase III-dependent transcription > TATA box-binding protein (TBP) component
Chondrus crispus, MapMan bin assignment (Mercator4 X4, Ensembl Plants 39)

Identifier: 15.4.1
Parent bin: RNA biosynthesis > RNA polymerase III-dependent transcription

Genes assigned to this bin (1):
- CHC_T00008163001 (hypothetical protein)
